Organism: Cryptotermes secundus. Proteins placed by automatic annotation (unreviewed entries).

Member: L-serine-phosphatidylethanolamine phosphatidyltransferase (EC 2.7.8.29). Genes: PTDSS1 (B7P43_G05253, A0A2J7PUS0)
  a 1,2-diacyl-sn-glycero-3-phosphoethanolamine + L-serine = a 1,2-diacyl-sn-glycero-3-phospho-L-serine + ethanolamine [RHEA:27606]
Member: L-serine-phosphatidylethanolamine phosphatidyltransferase (EC 2.7.8.29). Genes: ptdss2 (B7P43_G08720, A0A2J7QJ83)
  a 1,2-diacyl-sn-glycero-3-phosphoethanolamine + L-serine = a 1,2-diacyl-sn-glycero-3-phospho-L-serine + ethanolamine [RHEA:27606]
  1-octadecanoyl-2-(9Z-octadecenoyl)-sn-glycero-3-phosphoethanolamine + L-serine = 1-octadecanoyl-2-(9Z-octadecenoyl)-sn-glycero-3-phospho-L-serine + ethanolamine [RHEA:40795]
  1-hexadecanoyl-2-(9Z-octadecenoyl)-sn-glycero-3-phosphoethanolamine + L-serine = 1-hexadecanoyl-2-(9Z-octadecenoyl)-sn-glycero-3-phospho-L-serine + ethanolamine [RHEA:41484]
  1-octadecanoyl-2-(5Z,8Z,11Z,14Z)-eicosatetraenoyl-sn-glycero-3-phosphoethanolamine + L-serine = 1-octadecanoyl-2-(5Z,8Z,11Z,14Z)-eicosatetraenoyl-sn-glycero-3-phosphoserine + ethanolamine [RHEA:41500]
  1-(1Z-octadecenyl)-2-(9Z-octadecenoyl)-sn-glycero-3-phosphoethanolamine + L-serine = 1-(1Z-octadecenyl)-2-(9Z-octadecenoyl)-sn-glycero-3-phospho-L-serine + ethanolamine [RHEA:41600]
  1-octadecanoyl-2-(4Z,7Z,10Z,13Z,16Z,19Z-docosahexaenoyl)-sn-glycero-3-phosphoethanolamine + L-serine = 1-octadecanoyl-2-(4Z,7Z,10Z,13Z,16Z,19Z-docosahexaenoyl)-sn-glycero-3-phosphoserine + ethanolamine [RHEA:41492]
  1-(1Z-octadecenyl)-2-(4Z,7Z,10Z,13Z,16Z,19Z-docosahexaenoyl)-sn-glycero-3-phosphoethanolamine + L-serine = 1-(1Z-octadecenyl)-2-(4Z,7Z,10Z,13Z,16Z,19Z-docosahexaenoyl)-sn-glycero-3-phospho-L-serine + ethanolamine [RHEA:41496]
  1-hexadecanoyl-2-(4Z,7Z,10Z,13Z,16Z,19Z-docosahexaenoyl)-sn-glycero-3-phosphoethanolamine + L-serine = 1-hexadecanoyl-2-(4Z,7Z,10Z,13Z,16Z,19Z-docosahexaenoyl)-sn-glycero-3-phosphoserine + ethanolamine [RHEA:41488]
  1-(1Z-octadecenyl)-2-(5Z,8Z,11Z,14Z- eicosatetraenoyl)-sn-glycero-3-phosphoethanolamine + L-serine = 1-(1Z-octadecenyl)-2-(5Z,8Z,11Z,14Z-eicosatetraenoyl)-sn-glycero-3-phospho-L-serine + ethanolamine [RHEA:41604]

Pathway: phosphatidylserine biosynthesis (phospholipid metabolism) in Cryptotermes secundus.
